D-gluconate degradation in Olpidium bornovanus

Class: Carbohydrate acid metabolism. Proteins placed by automatic annotation (unreviewed entries).

Member: gluconokinase (EC 2.7.1.12). Genes: BJ554DRAFT_8460 (A0A8H7ZU00)
  D-gluconate + ATP = 6-phospho-D-gluconate + ADP + H(+) [RHEA:19433]
